Amino acids and related molecules in Streptomyces flavidovirens DSM 40150
Subsystem of EMBL GEMs Streptomyces flavidovirens DSM 40150, a genome-scale metabolic model of Streptomyces flavidovirens DSM 40150. It holds 10 reactions and 10 genes.
The model file names no subsystems; reactions are grouped by the subsystem or pathway that their identifiers have in BiGG, VMH, KEGG or MetaCyc, so a group may be only a fragment of its pathway.

- L-Arginine + H2O -> Urea + L Ornithine in the cytosol. Arginase (EC 3.5.3.1), encoded by WP_028812718.1.
- 2-Oxoglutarate + L Ornithine -> L-Glutamate + L-Glutamate 5-semialdehyde in the cytosol. Ornithine transaminase (EC 2.6.1.13), encoded by WP_028812261.1.
- N2-Acetyl-L-ornithine + L-Glutamate <-> N-Acetyl-L-glutamate + L Ornithine in the cytosol. Ornithine transacetylase (EC 2.3.1.35), encoded by WP_028810860.1.
- D-Alanyl-D-alanine + H2O -> 2 D-Alanine in the extracellular space. D alanyl aminopeptidase (EC 3.4.13.22), encoded by WP_028812988.1.
- (R)-2,3-Dihydroxy-3-methylpentanoate -> H2O + R 2 Oxo 3 methylpentanoate in the cytosol. Dihydroxy acid dehydratase  2 3 dihydroxy 3 methylpentanoate, encoded by WP_028812633.1.
- H2O + L-Isoleucine + NAD+ <-> H+ + NADH + Ammonium + R 2 Oxo 3 methylpentanoate in the cytosol. Isoleucine dehydrogenase (EC 1.4.1.20, 1.4.1.9), encoded by WP_037650158.1.
- Reduced glutathione + H2O <-> Cys-Gly + L-Glutamate in the extracellular space. Gamma glutamyltransferase (EC 3.4.19, 3.4.19.13), encoded by WP_028812939.1.
- H2O + 4-Imidazolone-5-propanoate -> N-Formimidoyl-L-glutamate in the cytosol. Imidazolonepropionase (EC 3.5.2, 3.5.2.7), encoded by WP_028810778.1.
- L-Cysteine + H2O -> H+ + Hydrogen sulfide + Ammonium + Pyruvate in the cytosol. Tryptophanase  L cysteine (EC 4.4.1.1, 4.4.1.28, 4.4.1.8), encoded by WP_028814676.1.
- L-Aspartate + 2-keto-4-methylthiobutyrate -> L-Methionine + Oxaloacetate in the cytosol. 2 keto 4 methylthiobutyrate transamination, encoded by WP_028811821.1.

Genes: WP_028812718.1, WP_028812988.1, WP_028812633.1, WP_028812939.1, WP_037650158.1, WP_028810778.1, WP_028812261.1, WP_028810860.1, WP_028814676.1, WP_028811821.1